One subsystem of EMBL GEMs Lactobacillus hayakitensis DSM 18933 JCM 14209, a genome-scale metabolic model of Lactobacillus hayakitensis DSM 18933 JCM 14209: 7 reactions and 6 genes.
The model file names no subsystems; reactions are grouped by the subsystem or pathway that their identifiers have in BiGG, VMH, KEGG or MetaCyc, so a group may be only a fragment of its pathway.

1. CTP synthase (glutamine), EC 6.3.4.2
   ATP + L-Glutamine + H2O + UTP -> ADP + CTP + L-Glutamate + 2 H+ + Phosphate  (cytosol)
   Genes: WP_025022224.1

2. Adenylsuccinate lyase, EC 4.3.2.2
   N6-(1,2-Dicarboxyethyl)-AMP <-> AMP + Fumarate  (cytosol)

3. Adenylosuccinate synthase, EC 6.3.4.4
   L-Aspartate + GTP + IMP -> N6-(1,2-Dicarboxyethyl)-AMP + GDP + 2 H+ + Phosphate  (cytosol)
   Genes: WP_025022149.1

4. Guanylate kinase  GMPdATP, EC 2.7.4.8
   DATP + GMP <-> DADP + GDP  (cytosol)
   Genes: WP_025022004.1

5. GMP reductase, EC 1.7.1.7
   GMP + 2 H+ + Nicotinamide adenine dinucleotide phosphate - reduced -> IMP + Nicotinamide adenine dinucleotide phosphate + Ammonium  (cytosol)
   Genes: WP_025022107.1

6. IMP dehydrogenase, EC 1.1.1.205
   H2O + IMP + Nicotinamide adenine dinucleotide -> H+ + Nicotinamide adenine dinucleotide - reduced + Xanthosine 5'-phosphate  (cytosol)
   Genes: WP_025021766.1

7. GMP synthase, EC 6.3.5.2
   ATP + L-Glutamine + H2O + Xanthosine 5'-phosphate -> AMP + L-Glutamate + GMP + 2 H+ + Diphosphate  (cytosol)
   Genes: WP_025021663.1

Subsystem: Purine and Pyrimidine Biosynthesis